Organism: Pan troglodytes

Receptors in cell-cell communication lists:
- LRRC4B: listed by ConnectomeDB2025; inferred from the human pair; PMID 20139422, 23345436
- NTRK3 (NT-3 growth factor receptor): listed by ConnectomeDB2025; inferred from the human pair; PMID 21262467
- SLITRK1: listed by ConnectomeDB2025; inferred from the human pair; PMID 23345436
- SLITRK2: listed by ConnectomeDB2025; inferred from the human pair; PMID 23345436
- SLITRK3: listed by ConnectomeDB2025; inferred from the human pair; PMID 23345436

Ligand: PTPRS